Tetrahydrofolate interconversion in Tabrizicola piscis

Class: One-carbon metabolism. Proteins placed by automatic annotation (unreviewed entries).

Member: glycine hydroxymethyltransferase (EC 2.1.2.1); D-alanine 2-hydroxymethyltransferase (EC 2.1.2.7). Genes: glyA (EI545_07175, A0A3S8U4W2)
  (6R)-5,10-methylene-5,6,7,8-tetrahydrofolate + glycine + H2O = (6S)-5,6,7,8-tetrahydrofolate + L-serine [RHEA:15481]
  (6R)-5,10-methylene-5,6,7,8-tetrahydrofolate + D-alanine + H2O = 2-methylserine + (6S)-5,6,7,8-tetrahydrofolate [RHEA:10064]
Member: methylenetetrahydrofolate reductase (NADH) (EC 1.5.1.54); methylenetetrahydrofolate reductase [NAD(P)H] (EC 1.5.1.20). Genes: metF (EI545_06515, A0A3S8U4M6)
  (6S)-5-methyl-5,6,7,8-tetrahydrofolate + NAD(+) = (6R)-5,10-methylene-5,6,7,8-tetrahydrofolate + NADH + H(+) [RHEA:19821]
Member: formate--tetrahydrofolate ligase (EC 6.3.4.3). Genes: fhs (EI545_05905, A0A3S8U475)
  (6S)-5,6,7,8-tetrahydrofolate + formate + ATP = (6R)-10-formyltetrahydrofolate + ADP + phosphate [RHEA:20221]
Member: methylenetetrahydrofolate dehydrogenase (NADP(+)) (EC 1.5.1.5); methenyltetrahydrofolate cyclohydrolase (EC 3.5.4.9). Genes: folD (EI545_05895, A0A3S8U458)
  (6R)-5,10-methylene-5,6,7,8-tetrahydrofolate + NADP(+) = (6R)-5,10-methenyltetrahydrofolate + NADPH [RHEA:22812]
  (6R)-5,10-methenyltetrahydrofolate + H2O = (6R)-10-formyltetrahydrofolate + H(+) [RHEA:23700]
